A KEGG organism pathway
Organism: Colias croceus (clouded yellow) (Eukaryotes > Animals > Insects > Lepidoptera)
The steps and any description are KEGG's general ones. This genome's genes are matched to them by orthology.

Genes
* 123698530: polyubiquitin-C-like isoform X1 [K08770]
* 123698646: polyubiquitin-C isoform X1 [K08770]
* RpL40 (123694010): ubiquitin-60S ribosomal protein L40 [K02927]
* RpS27A (123696682): ubiquitin-40S ribosomal protein S27a [K02977]
* Uba1 (123696535): ubiquitin-like modifier-activating enzyme 1 [K03178; EC 6.2.1.45]
* Aos1 (123699070): SUMO-activating enzyme subunit 1 [K10684; EC 6.2.1.45]
* Uba2 (123694340): SUMO-activating enzyme subunit 2 [K10685; EC 6.2.1.45]
* Uba3 (123693346): NEDD8-activating enzyme E1 catalytic subunit [K10686; EC 6.2.1.64]
* Ubc6 (123700814): ubiquitin-conjugating enzyme E2-17 kDa [K10573; EC 2.3.2.23]
* vih (123701693): ubiquitin-conjugating enzyme E2 C [K06688; EC 2.3.2.23]
* eff (123693751): ubiquitin-conjugating enzyme E2-17 kDa [K06689; EC 2.3.2.23]
* Ubc2 (123691275): ubiquitin-conjugating enzyme E2-24 kDa isoform X1 [K20217; EC 2.3.2.23]
* 123696539: NEDD8-conjugating enzyme UBE2F-like [K10687; EC 2.3.2.34]
* 123700093: ubiquitin-conjugating enzyme E2 G1 isoform X1 [K10575; EC 2.3.2.23]
* Ubc7 (123705032): ubiquitin-conjugating enzyme E2 G2 [K04555; EC 2.3.2.23]
* UbcE2H (123703593): ubiquitin-conjugating enzyme E2 H [K10576; EC 2.3.2.23]
* lwr (123696060): SUMO-conjugating enzyme UBC9-A [K10577]
* 123699445: ubiquitin-conjugating enzyme E2 J1-like [K10578; EC 2.3.2.23]
* 123698382: ubiquitin-conjugating enzyme E2 J2-like [K04554; EC 2.3.2.23]
* Ubc4 (123705385): ubiquitin-conjugating enzyme E2-22 kDa [K04649; EC 2.3.2.23]
* Ubc10 (123700492): ubiquitin-conjugating enzyme E2 L3 [K04552; EC 2.3.2.23]
* UbcE2M (123705659): NEDD8-conjugating enzyme Ubc12 [K10579; EC 2.3.2.34]
* Ubc13 (123694732): ubiquitin-conjugating enzyme E2 N [K10580; EC 2.3.2.23]
* 123695373: (E3-independent) E2 ubiquitin-conjugating enzyme UBE2O isoform X1 [K10581; EC 2.3.2.24]
* 123690765: ubiquitin-conjugating enzyme E2Q-like protein CG4502 [K10582; EC 2.3.2.23]
* 123698481: ubiquitin-conjugating enzyme E2 Q2 [K10582; EC 2.3.2.23]
* 123698968: ubiquitin-conjugating enzyme E2 R2 [K02207; EC 2.3.2.23]
* 123690851: ubiquitin-conjugating enzyme E2 S [K10583; EC 2.3.2.23]
* 123694184: ubiquitin-conjugating enzyme E2 W [K10688; EC 2.3.2.23, 2.3.2.25]
* Bruce (123699774): baculoviral IAP repeat-containing protein 6 [K10586; EC 2.3.2.23]
* Ube3a (123692172): ubiquitin-protein ligase E3A isoform X1 [K10587; EC 2.3.2.26]
* 123691295: ubiquitin-protein ligase E3B [K10588; EC 2.3.2.26]
* 123690917: ubiquitin-protein ligase E3C isoform X1 [K10589; EC 2.3.2.26]
* Smurf (123695312): E3 ubiquitin-protein ligase SMURF2 [K04678; EC 2.3.2.26]
* Su(dx) (123706189): LOW QUALITY PROTEIN: E3 ubiquitin-protein ligase Su(dx)-like [K05633; EC 2.3.2.26]
* ctrip (123705663): E3 ubiquitin-protein ligase TRIP12 isoform X1 [K10590; EC 2.3.2.26]
* Nedd4 (123699093): E3 ubiquitin-protein ligase NEDD4 isoform X1 [K10591; EC 2.3.2.26]
* hyd (123705660): E3 ubiquitin-protein ligase UBR5 isoform X1 [K10593; EC 2.3.2.26]
* HERC2 (123700953): probable E3 ubiquitin-protein ligase HERC2 [K10595; EC 2.3.2.26]
* Herc4 (123693098): probable E3 ubiquitin-protein ligase HERC4 isoform X1 [K10615; EC 2.3.2.26]
* Ube4A (123696276): ubiquitin conjugation factor E4 A [K10596; EC 2.3.2.27]
* Ube4B (123698260): ubiquitin conjugation factor E4 B [K10597; EC 2.3.2.27]
* STUB1 (123695279): E3 ubiquitin-protein ligase CHIP [K09561; EC 2.3.2.27]
* 123691273: RING-type E3 ubiquitin-protein ligase PPIL2 [K10598; EC 5.2.1.8]
* Prp19 (123691378): pre-mRNA-processing factor 19 [K10599; EC 2.3.2.27]
* 123696675: E3 ubiquitin-protein ligase Mdm2-like [K06643; EC 2.3.2.27]
* Cbl (123703854): E3 ubiquitin-protein ligase CBL-B isoform X1 [K04707; EC 2.3.2.27]
* 123691128: E3 ubiquitin-protein ligase SIAH1A-like [K04506; EC 2.3.2.27]
* 123694399: cysteine and histidine-rich protein 1-like isoform X1 [K04506; EC 2.3.2.27]
* 123692171: TNF receptor-associated factor 6-like [K03175; EC 2.3.2.27]
* 123702183: E3 ubiquitin-protein ligase COP1-like [K10143; EC 2.3.2.27]
* Rchy1 (123699020): RING finger and CHY zinc finger domain-containing protein 1 isoform X1 [K10144; EC 2.3.2.27]
* Su(var)2-10 (123698899): E3 SUMO-protein ligase PIAS3 isoform X1 [K04706; EC 2.3.2.-]
* sip3 (123699634): E3 ubiquitin-protein ligase synoviolin [K10601; EC 2.3.2.27]
* 123691058: uncharacterized protein LOC123691058 [K10608; EC 2.3.2.27]
* Roc1a (123692168): RING-box protein 1A [K03868; EC 2.3.2.32]
* Cul1 (123704014): cullin-1 [K03347]
* SkpA (123692167): S-phase kinase-associated protein 1 [K03094]
* slmb (123702325): F-box/WD repeat-containing protein 11 isoform X1 [K03362]
* ago (123705138): F-box/WD repeat-containing protein 7 [K10260]
* Cul2 (123704382): cullin-2 [K03870]
* EloC (123701843): elongin-C [K03872]
* EloB (123694951): elongin-B [K03873]
* Cul3 (123705901): cullin-3-A [K03869]
* Keap1 (123692897): kelch-like ECH-associated protein 1B isoform X1 [K10456]
* RhoBTB (123702843): rho-related BTB domain-containing protein 1 isoform X1 [K07868]
* Cul4 (123694823): cullin-4A isoform X1 [K10609]
* pic (123699730): DNA damage-binding protein 1 [K10610]
* abo (123698343): DET1 homolog [K10571]
* Roc2 (123696790): RING-box protein 2 [K10611]
* Cul5 (123696893): cullin-5 [K10612]
* morula (123699873): anaphase-promoting complex subunit 2 [K03349]
* fzy (123697003): cell division cycle protein 20 homolog [K03363]
* fzr (123705332): fizzy-related protein homolog [K03364]
* shtd (123697184): anaphase-promoting complex subunit 1 [K03348]
* Cdc27 (123694352): cell division cycle protein 27 homolog [K03350]
* APC4 (123692095): anaphase-promoting complex subunit 4 [K03351]
* ida (123706294): anaphase-promoting complex subunit 5 [K03352]
* 123706486: cell division cycle protein 23 homolog [K03355]
* APC10 (123691851): anaphase-promoting complex subunit 10 [K03357]
* 123705937: anaphase-promoting complex subunit 13 [K12456]
* 123698696: anaphase-promoting complex subunit 15A-like isoform X1 [K25228]

This pathway is Ubiquitin mediated proteolysis - Colias croceus (clouded yellow).
KEGG pathway ccrc04120
Class: Genetic Information Processing > Folding, sorting and degradation

Protein ubiquitination plays an important role in eukaryotic cellular processes. It mainly functions as a signal for 26S proteasome dependent protein degradation. The addition of ubiquitin to proteins being degraded is performed by a reaction cascade consisting of three enzymes, named E1 (ubiquitin activating enzyme), E2 (ubiquitin conjugating enzyme), and E3 (ubiquitin ligase). Each E3 has specificity to its substrate, or proteins to be targeted by ubiquitination. Many E3s are discovered in eukaryotes and they are classified into four types: HECT type, U-box type, single RING-finger type, and multi-subunit RING-finger type. Multi-subunit RING-finger E3s are exemplified by cullin-Rbx E3s and APC/C. They consist of a RING-finger-containing subunit (RBX1 or RBX2) that functions to bind E2s, a scaffold-like cullin molecule, adaptor proteins, and a target recognizing subunit that binds substrates.

Related pathways
* Proteasome
